Coenzyme metabolism > lipoic acid biosynthesis > lipoyltransferase
Medicago truncatula, MapMan bin assignment (PLAZA 5.0)

Identifier: 7.15.2
Parent bin: Coenzyme metabolism > lipoic acid biosynthesis

Genes assigned to this bin (2):
- Medtr1g106190
- Medtr3g111580
